Nitrate reduction (assimilation) in Croceivirga radicis

Class: Nitrogen metabolism. Proteins placed by automatic annotation (unreviewed entries).

Other members. Genes: BUL40_09545 (A0A1V6LRC8)
